Pathway: Histidine metabolism - Thalassospira sp. GO-4
KEGG pathway thgo00340
Organism: Thalassospira sp. GO-4 (Prokaryotes > Bacteria > Alphaproteobacteria > Thalassospira)
Projected from a reference pathway through KEGG orthologs, so not all of it need apply to this organism.
Class: Metabolism > Amino acid metabolism

Histidine biosynthesis, PRPP => histidine (module M00026, complete in this genome):
1. 5-Phospho-alpha-D-ribose 1-diphosphate <=> 1-(5-Phospho-D-ribosyl)-ATP. 1-(5-Phospho-D-ribosyl)-ATP + Diphosphate <=> ATP + 5-Phospho-alpha-D-ribose 1-diphosphate (R01071, EC 2.4.2.17). Catalysed by ATP phosphoribosyltransferase: hisG (M9H61_19610); ATP phosphoribosyltransferase regulatory subunit: M9H61_03025.
2. 1-(5-Phospho-D-ribosyl)-ATP => Phosphoribosyl-AMP. 1-(5-Phospho-D-ribosyl)-ATP + H2O <=> Phosphoribosyl-AMP + Diphosphate (R04035, EC 3.6.1.31). Catalysed by phosphoribosyl-ATP pyrophosphohydrolase: M9H61_13975.
3. Phosphoribosyl-AMP => 5-(5-Phospho-D-ribosylaminoformimino)-1-(5-phosphoribosyl)-imidazole-4-carboxamide. Phosphoribosyl-AMP + H2O <=> 5-(5-Phospho-D-ribosylaminoformimino)-1-(5-phosphoribosyl)-imidazole-4-carboxamide (R04037, EC 3.5.4.19). Catalysed by phosphoribosyl-AMP cyclohydrolase: hisI (M9H61_02760).
4. 5-(5-Phospho-D-ribosylaminoformimino)-1-(5-phosphoribosyl)-imidazole-4-carboxamide <=> N-(5'-Phospho-D-1'-ribulosylformimino)-5-amino-1-(5''-phospho-D-ribosyl)-4-imidazolecarboxamide (R04640, EC 5.3.1.16). Catalysed by phosphoribosylformimino-5-aminoimidazole carboxamide ribotide isomerase: hisA (M9H61_13965).
5. N-(5'-Phospho-D-1'-ribulosylformimino)-5-amino-1-(5''-phospho-D-ribosyl)-4-imidazolecarboxamide => D-erythro-1-(Imidazol-4-yl)glycerol 3-phosphate. N-(5'-Phospho-D-1'-ribulosylformimino)-5-amino-1-(5''-phospho-D-ribosyl)-4-imidazolecarboxamide + L-Glutamine <=> D-erythro-1-(Imidazol-4-yl)glycerol 3-phosphate + 1-(5'-Phosphoribosyl)-5-amino-4-imidazolecarboxamide + L-Glutamate (R04558, EC 4.3.2.10). Catalysed by imidazole glycerol-phosphate synthase subunit HisF: hisF (M9H61_13970), M9H61_17505; imidazole glycerol-phosphate synthase subunit HisH: hisH (M9H61_13955), hisH (M9H61_17500).
6. D-erythro-1-(Imidazol-4-yl)glycerol 3-phosphate => 3-(Imidazol-4-yl)-2-oxopropyl phosphate. D-erythro-1-(Imidazol-4-yl)glycerol 3-phosphate <=> 3-(Imidazol-4-yl)-2-oxopropyl phosphate + H2O (R03457, EC 4.2.1.19). Catalysed by imidazoleglycerol-phosphate dehydratase: hisB (M9H61_13945).
7. 3-(Imidazol-4-yl)-2-oxopropyl phosphate <=> L-Histidinol phosphate. L-Histidinol phosphate + 2-Oxoglutarate <=> 3-(Imidazol-4-yl)-2-oxopropyl phosphate + L-Glutamate (R03243, EC 2.6.1.9). Catalysed by histidinol-phosphate aminotransferase: hisC (M9H61_16570).
8. L-Histidinol phosphate => L-Histidinol. L-Histidinol phosphate + H2O <=> L-Histidinol + Orthophosphate (R03013, EC 3.1.3.15). Catalysed by histidinol-phosphatase: hisN (M9H61_15695).
9. L-Histidinol => L-Histidinal. L-Histidinol + NAD+ <=> L-Histidinal + NADH + H+ (R03012, EC 1.1.1.23). Catalysed by histidinol dehydrogenase: hisD (M9H61_19615).
10. L-Histidinal => L-Histidine. L-Histidinal + H2O + NAD+ <=> L-Histidine + NADH + H+ (R01163, EC 1.1.1.23). Catalysed by histidinol dehydrogenase: hisD.

Histidine degradation, histidine => N-formiminoglutamate => glutamate (module M00045, complete in this genome):
1. L-Histidine => Urocanate. L-Histidine <=> Urocanate + Ammonia (R01168, EC 4.3.1.3). Catalysed by histidine ammonia-lyase: M9H61_10560, hutH (M9H61_10745).
2. Urocanate => 4-Imidazolone-5-propanoate. 4-Imidazolone-5-propanoate <=> Urocanate + H2O (R02914, EC 4.2.1.49). Catalysed by urocanate hydratase: M9H61_10755.
3. 4-Imidazolone-5-propanoate => N-Formimino-L-glutamate. 4-Imidazolone-5-propanoate + H2O <=> N-Formimino-L-glutamate (R02288, EC 3.5.2.7). Catalysed by imidazolonepropionase: hutI (M9H61_10740).
4. N-Formimino-L-glutamate => N-Formyl-L-glutamate. N-Formimino-L-glutamate + H2O <=> N-Formyl-L-glutamate + Ammonia (R02286, EC 3.5.3.13). Catalysed by formimidoylglutamate deiminase: M9H61_10735.
5. N-Formyl-L-glutamate => L-Glutamate. N-Formyl-L-glutamate + H2O <=> Formate + L-Glutamate (R00525, EC 3.5.1.68). Catalysed by N-formylglutamate deformylase: hutG (M9H61_10750).

Further reactions:
L-Glutamate + L-Cysteine => gamma-L-Glutamyl-L-cysteine. ATP + L-Glutamate + L-Cysteine <=> ADP + Orthophosphate + gamma-L-Glutamyl-L-cysteine (R00894, EC 6.3.2.2). Catalysed by glutamate---cysteine ligase: M9H61_09605.
Imidazole-4-acetaldehyde => Imidazole-4-acetate. Imidazole-4-acetaldehyde + NAD+ + H2O <=> Imidazole-4-acetate + NADH + H+ (R04065, EC 1.2.1.3). Catalysed by aldehyde dehydrogenase (NAD+): M9H61_04525, M9H61_08740, M9H61_16965.

Modules complete in this genome:
Histidine biosynthesis, PRPP => histidine (M00026)
Histidine degradation, histidine => N-formiminoglutamate => glutamate (M00045)
